Organism: Hymenobacter mucosus. Proteins placed by automatic annotation (unreviewed entries).

Other members. Genes: SAMN06269173_103229 (A0A238WY91)

Pathway: staphyloxanthin biosynthesis (carotenoid biosynthesis) in Hymenobacter mucosus.
